LAT: predicted functional interactions
Reactome functional interaction network. Organism: Homo sapiens.

LAT has a predicted functional interaction (classifier score) with GAB2 (0.89), GRAP (0.91), PIK3R1 (0.92), SH3BP2 (0.94), THEMIS (0.91).